# Cornified envelope formation - Trichoplusia ni (cabbage looper)
KEGG pathway tnl04382
Organism: Trichoplusia ni (cabbage looper) (Eukaryotes > Animals > Insects > Lepidoptera)
The steps and any description are KEGG's general ones. This genome's genes are matched to them by orthology.
Class: Organismal Systems > Development and regeneration

## Genes
pyd (113499368): tight junction protein ZO-1-like isoform X1 [K05701]
shot (113494126): uncharacterized protein LOC113494126 isoform X1 [K10382]
LanA (113499980): LOW QUALITY PROTEIN: laminin subunit alpha [K06240]
Col4a1 (113501210): collagen alpha-1(IV) chain [K06237]
vkg (113501211): collagen alpha-1(IV) chain [K06237]
CPR146 (113502325): collagen alpha-2(IV) chain-like isoform X1 [K06237]
Liprin-gamma (113498576): kazrin isoform X1 [K28344]
113493146: annulin-like [K05619; EC 2.3.2.13]
113493315: hemocyte protein-glutamine gamma-glutamyltransferase-like [K05619; EC 2.3.2.13]
113493318: annulin-like isoform X1 [K05619; EC 2.3.2.13]
113502570: hemocyte protein-glutamine gamma-glutamyltransferase-like [K05619; EC 2.3.2.13]
113495429: elongation of very long chain fatty acids protein AAEL008004-like [K10249; EC 2.3.1.199]
113498727: elongation of very long chain fatty acids protein AAEL008004-like [K10249; EC 2.3.1.199]
113506913: elongation of very long chain fatty acids protein 4-like [K10249; EC 2.3.1.199]
Fatp3 (113493750): long-chain fatty acid transport protein 1-like [K08745; EC 6.2.1.-]
Fatp (113501233): long-chain fatty acid transport protein 4-like [K08745; EC 6.2.1.-]
113501234: long-chain fatty acid transport protein 4-like [K08745; EC 6.2.1.-]
113501235: long-chain fatty acid transport protein 4-like [K08745; EC 6.2.1.-]
lace (113497126): serine palmitoyltransferase 2 [K00654; EC 2.3.1.50]
Spt-I (113498039): serine palmitoyltransferase 1 [K00654; EC 2.3.1.50]
Kdsr (113498341): 3-ketodihydrosphingosine reductase [K04708; EC 1.1.1.102]
GlcT (113494284): ceramide glucosyltransferase-like [K00720; EC 2.4.1.80]
113506210: ceramide glucosyltransferase-like [K00720; EC 2.4.1.80]
113503016: glucosylceramidase-like [K01201; EC 3.2.1.45]
113503017: glucosylceramidase-like [K01201; EC 3.2.1.45]
113503018: glucosylceramidase-like [K01201; EC 3.2.1.45]
113508518: glucosylceramidase-like [K01201; EC 3.2.1.45]
113497787: non-lysosomal glucosylceramidase [K17108; EC 3.2.1.45]
mts (113499516): serine/threonine-protein phosphatase 2A catalytic subunit beta isoform [K04382; EC 3.1.3.16]
Pp2A-29B (113494680): serine/threonine-protein phosphatase PP2A 65 kDa regulatory subunit [K03456]
tws (113495361): serine/threonine-protein phosphatase 2A 55 kDa regulatory subunit [K04354]
113492829: uncharacterized protein LOC113492829 [K11583]
113494142: serine/threonine-protein phosphatase 2A regulatory subunit B'' subunit gamma-like [K11583]
113498663: serine/threonine-protein phosphatase 2A 56 kDa regulatory subunit gamma isoform-like isoform X1 [K11584]
wdb (113504892): serine/threonine-protein phosphatase 2A 56 kDa regulatory subunit epsilon isoform [K11584]
113503415: LOW QUALITY PROTEIN: furin-like protease 1 [K01349; EC 3.4.21.75]
113503613: furin-like protease 1 [K01349; EC 3.4.21.75]
113502864: bleomycin hydrolase isoform X1 [K01372; EC 3.4.22.40]
